L-methionine biosynthesis via salvage pathway in Fusarium mexicanum

Class: Amino-acid biosynthesis. Proteins placed by automatic annotation (unreviewed entries).

Sub-pathway: S-methyl-5-thio-alpha-D-ribose 1-phosphate from S-methyl-5'-thioadenosine (phosphorylase route)
Step 1 of 1: S-methyl-5'-thioadenosine phosphorylase (EC 2.4.2.28). Genes: FMEXI_9065 (A0A8H5IM15)
  S-methyl-5'-thioadenosine + phosphate = 5-(methylsulfanyl)-alpha-D-ribose 1-phosphate + adenine [RHEA:11852]

Sub-pathway: L-methionine from S-methyl-5-thio-alpha-D-ribose 1-phosphate
Step 1 of 6: S-methyl-5-thioribose-1-phosphate isomerase (EC 5.3.1.23). Genes: MRI1 (FMEXI_2013, A0A8H5N7H2)
  5-(methylsulfanyl)-alpha-D-ribose 1-phosphate = 5-(methylsulfanyl)-D-ribulose 1-phosphate [RHEA:19989]
Step 2 of 6: methylthioribulose 1-phosphate dehydratase (EC 4.2.1.109). Genes: MDE1 (FMEXI_11237, A0A8H5MLL5)
  5-(methylsulfanyl)-D-ribulose 1-phosphate = 5-methylsulfanyl-2,3-dioxopentyl phosphate + H2O [RHEA:15549]
Step 5 of 6: acireductone dioxygenase (Ni(2+)-requiring) (EC 1.13.11.53); acireductone dioxygenase (Fe(2+)-requiring) (EC 1.13.11.54). Genes: ADI1 (FMEXI_3884, A0A8H5N2V2)
  1,2-dihydroxy-5-(methylsulfanyl)pent-1-en-3-one + O2 = 3-(methylsulfanyl)propanoate + CO + formate + 2 H(+) [RHEA:14161]
  1,2-dihydroxy-5-(methylsulfanyl)pent-1-en-3-one + O2 = 4-methylsulfanyl-2-oxobutanoate + formate + 2 H(+) [RHEA:24504]
